Lipopolysaccharide biosynthesis in Pseudomonas spelaei

Class: Bacterial outer membrane biogenesis. Proteins placed by automatic annotation (unreviewed entries).

Member: 3-deoxy-8-phosphooctulonate synthase (EC 2.5.1.55). Genes: kdsA (GNF76_02445, A0A6I3W8V8)
  D-arabinose 5-phosphate + phosphoenolpyruvate + H2O = 3-deoxy-alpha-D-manno-2-octulosonate-8-phosphate + phosphate [RHEA:14053]
Member: UDP-glucuronic acid oxidase (UDP-4-keto-hexauronic acid decarboxylating) (EC 1.1.1.305); UDP-4-amino-4-deoxy-L-arabinose formyltransferase (EC 2.1.2.13). Genes: arnA (GNF76_08400, A0A6I3W8R1)
  UDP-alpha-D-glucuronate + NAD(+) = UDP-beta-L-threo-pentopyranos-4-ulose + CO2 + NADH [RHEA:24702]
  UDP-4-amino-4-deoxy-beta-L-arabinose + (6R)-10-formyltetrahydrofolate = UDP-4-deoxy-4-formamido-beta-L-arabinose + (6S)-5,6,7,8-tetrahydrofolate + H(+) [RHEA:24706]
Member: undecaprenyl-phosphate 4-deoxy-4-formamido-L-arabinose transferase (EC 2.4.2.53). Genes: arnC (GNF76_08395, A0A6I3WA85)
  UDP-4-deoxy-4-formamido-beta-L-arabinose + di-trans,octa-cis-undecaprenyl phosphate = 4-deoxy-4-formamido-alpha-L-arabinopyranosyl di-trans,octa-cis-undecaprenyl phosphate + UDP [RHEA:27722]
Member: 4-deoxy-4-formamido-L-arabinose-phosphoundecaprenol deformylase (EC 3.5.1.n3). Genes: arnD (GNF76_08405, A0A6I3W2F0)
  4-deoxy-4-formamido-alpha-L-arabinopyranosyl di-trans,octa-cis-undecaprenyl phosphate + H2O = 4-amino-4-deoxy-alpha-L-arabinopyranosyl di-trans,octa-cis-undecaprenyl phosphate + formate [RHEA:27734]
Member: Kdo2-lipid IVA acyltransferase (EC 2.3.1.241). Genes: lpxL (GNF76_24775, A0A6I3WGZ5)
  an alpha-Kdo-(2->4)-alpha-Kdo-(2->6)-lipid IVA + a fatty acyl-[ACP] = an alpha-Kdo-(2->4)-alpha-Kdo-(2->6)-(acyl)-lipid IVA + holo-[ACP] [RHEA:69396]
Other members. Genes: arnE (GNF76_08415, A0A6I3W2F2), arnF (GNF76_08420, A0A6I3W4B1)
